MapMan bin: Redox homeostasis > thiol-based redox regulation > peroxiredoxin activities > typical 2-Cys peroxiredoxin (2-CysPrx)
Species: Setaria viridis
Database: MapMan bin assignment (PLAZA 5.0)
Identifier: 10.4.2.1
Parent bin: Redox homeostasis > thiol-based redox regulation > peroxiredoxin activities

Genes assigned to this bin (1):
- LOC117856596 (2-Cys peroxiredoxin BAS1, chloroplastic)
